D-alanine biosynthesis in Pelodictyon phaeoclathratiforme BU-1

Class: Amino-acid biosynthesis. Proteins placed by automatic annotation (unreviewed entries).

Sub-pathway: D-alanine from L-alanine
Step 1 of 1: alanine racemase (EC 5.1.1.1). Genes: Ppha_2554 (B4SFD7)
  L-alanine = D-alanine [RHEA:20249]
